Organism: Populus trichocarpa
Source: PlantGSEA

Genes (2):
Potri.001G322500, Potri.017G061100

Gene list: KEGG_V-TYPE_H+-TRANSPORTING_ATPASE_SUBUNIT_C
V-type H+-transporting ATPase subunit C
